A KEGG organism pathway
Organism: Ailuropoda melanoleuca (giant panda) (Eukaryotes > Animals > Mammals > Carnivora)
The steps and any description are KEGG's general ones. This genome's genes are matched to them by orthology.

Interactions and regulation (reference wiring, genes placed by orthology)
* Key: -> activation, -| inhibition, => induced expression, =| repressed expression, --- binding, -+- dissociation, ..> indirect effect, -/- lost interaction, ... state change.
* PRNP ... PRNP
* PRNP --- NCAM2/NCAM1; LAMC1
* PRNP -> STIP1; FYN
* PRNP -> SOD1 (indirect effect)
* PRNP -| BAX (indirect effect)
* STIP1 -> 3',5'-Cyclic AMP
* 3',5'-Cyclic AMP -> PRKX/PRKACA/PRKACB
* PRNP --- HSPA5
* Calcium cation -> PPP3CA group (PPP3CA, PPP3CB, PPP3CC, PPP3R1, PPP3R2, CHP2, CHP1)
* PPP3CA group -> BAD (dephosphorylation)
* PRNP -| HSPA5
* PRNP -> RYR1/RYR2/RYR3; ITPR1/ITPR2/ITPR3 (indirect effect)
* HSPA5 -| EIF2AK3
* EIF2AK3 -> EIF2S1
* EIF2S1 -> ATF4
* ATF4 => DDIT3
* 100465168 [CASP12] -> CASP3
* PRNP -| CACNA1B group (CACNA1B, CACNA1C, CACNA1D, CACNA1F, CACNA1S)
* PRNP -| the complex of PSMA6 group (PSMA6, PSMA2, PSMA4, PSMA8, PSMA7, PSMA5, PSMA1, PSMA3, PSMB6, PSMB7, PSMB3, PSMB2, PSMB1, PSMB4, 117798324 [PSMA3], 100465153 [PSMB6], 117795988 [PSMB6], 100470383 [PSMB5], 100463743 [PSMB1]) + PSMC2 group (PSMC2, PSMC1, PSMC4, PSMC6, PSMC3, PSMC5, PSMD2, PSMD1, PSMD3, PSMD9, PSMD12, PSMD11, PSMD6, PSMD7, PSMD13, PSMD4, PSMD14, PSMD8, ADRM1, SEM1, 117798292 [PSMC2], 100472740 [PSMC6])
* APAF1 -> CASP9
* CASP9 -> CASP3
* CYCS/100478150 [CYC]/105241648 [CYC] -> CASP9
* PRNP ... PRNP
* PRNP ... PRNP
* PRNP -> NOTCH3 group (NOTCH3, NOTCH2, NOTCH1, NOTCH4) (indirect effect)
* PRNP -> CAV1/CAV2/CAV3
* CAV1/CAV2/CAV3 -> FYN
* FYN -> PIK3CB group (PIK3CB, PIK3CG, PIK3CA, PIK3CD, PIK3R3, PIK3R2, PIK3R5, PIK3R1)
* PIK3CB group -> PRKCE group (PRKCE, PRKCH, PRKCD, PRKCQ)
* PRKCE group -> the complex of CYBB/109490984 [CYBB] + CYBA + NCF1 + NCF2 + RAC1/RAC2 + NCF4
* the complex of CYBB/109490984 [CYBB] + CYBA + NCF1 + NCF2 + RAC1/RAC2 + NCF4 -> MAPK1/MAPK3
* the complex of CYBB/109490984 [CYBB] + CYBA + NCF1 + NCF2 + RAC1/RAC2 + NCF4 -> Hydrogen peroxide/Superoxide
* MAPK1/MAPK3 -> CREB1 group (CREB1, ATF2, ATF4, CREB3L3, CREB3L1, CREB3, CREB3L2, CREB3L4, CREB5, ATF6B)
* CREB1 group => EGR1
* EGR1 => CCL5
* PRNP -> GSK3B; CSNK2A1 group (CSNK2A1, CSNK2A2, CSNK2B, 100473497 [CSNK2A])
* CSNK2A1 group -| KIF5B group (KIF5B, KIF5A, KIF5C, KLC1, KLC3, KLC2, KLC4) (phosphorylation)
* GSK3B -| KIF5B group (phosphorylation)

Genes
* SDHA (100483034): succinate dehydrogenase [ubiquinone] flavoprotein subunit [K00234; EC 1.3.5.1]
* SDHB (100473290): succinate dehydrogenase [ubiquinone] iron-sulfur subunit [K00235; EC 1.3.5.1]
* SDHC (100480530): succinate dehydrogenase cytochrome b560 subunit [K00236]
* 100478162: succinate dehydrogenase [ubiquinone] cytochrome b small subunit [K00237]
* SDHD (117794997): succinate dehydrogenase [ubiquinone] cytochrome b small subunit, mitochondrial isoform X1 [K00237]
* UQCRFS1 (100465810): cytochrome b-c1 complex subunit Rieske, mitochondrial [K00411; EC 7.1.1.8]
* CYTB (5179733): cytochrome b [K00412]
* 100469760: LOW QUALITY PROTEIN: cytochrome c1, heme protein, mitochondrial-like [K00413]
* CYC1 (100480854): cytochrome c1 [K00413]
* UQCRC1 (100478686): cytochrome b-c1 complex subunit 1 [K00414]
* UQCRC2 (100483213): cytochrome b-c1 complex subunit 2 [K00415]
* UQCRH (100469420): cytochrome b-c1 complex subunit 6 [K00416]
* UQCRB (100466991): cytochrome b-c1 complex subunit 7-like [K00417]
* UQCRQ (100483229): cytochrome b-c1 complex subunit 8 [K00418]
* UQCR10 (100484841): cytochrome b-c1 complex subunit 9-like [K00419]
* UQCR11 (100479434): cytochrome b-c1 complex subunit 10-like [K00420]
* PIK3CB (100463775): phosphatidylinositol-4,5-bisphosphate 3-kinase, catalytic subunit beta [K00922; EC 2.7.1.153]
* PIK3CG (100470322): phosphatidylinositol-4 [K00922; EC 2.7.1.153]
* PIK3CA (100479294): phosphatidylinositol-4 [K00922; EC 2.7.1.153]
* PIK3CD (100479580): phosphatidylinositol-4 [K00922; EC 2.7.1.153]
* APAF1 (100464163): apoptotic peptidase activating factor 1 [K02084]
* ATP8 (5179737): ATP synthase F0 subunit 8 [K02125]
* ATP6 (5179731): ATP synthase F0 subunit 6 [K02126]
* ATP5PB (100472298): ATP synthase subunit b [K02127]
* ATP5MC2 (100473960): ATP synthase lipid-binding protein [K02128]
* ATP5MC3 (100474391): ATP synthase lipid-binding protein [K02128]
* ATP5MC1 (100475794): ATP synthase, H+ transporting, mitochondrial F0 complex, subunit C1 (subunit 9) [K02128]
* 117798555: ATP synthase F(0) complex subunit C3, mitochondrial-like [K02128]
* 117799069: ATP synthase F(0) complex subunit C3, mitochondrial-like [K02128]
* ATP5PF (100466166): ATP synthase-coupling factor 6 [K02131]
* ATP5F1A (100464901): ATP synthase subunit alpha [K02132]
* 117800373: ATP synthase subunit alpha, mitochondrial-like [K02132]
* ATP5F1B (100473933): ATP synthase, H+ transporting, mitochondrial F1 complex, beta polypeptide [K02133; EC 7.1.2.2]
* ATP5F1D (100477917): ATP synthase subunit delta [K02134]
* ATP5F1E (105235972): ATP synthase subunit epsilon, mitochondrial [K02135]
* ATP5F1C (100475678): ATP synthase subunit gamma, mitochondrial isoform X3 [K02136]
* ATP5PO (100478407): ATP synthase subunit O [K02137]
* ATP5PD (100466087): ATP synthase subunit d [K02138]
* BAD (100473937): bcl2 antagonist of cell death-like [K02158]
* BAX (100471095): apoptosis regulator BAX-like [K02159]
* CASP3 (100469056): caspase-3-like [K02187; EC 3.4.22.56]
* COX1 (5179727): cytochrome c oxidase subunit I [K02256; EC 7.1.1.9]
* COX2 (5179728): cytochrome c oxidase subunit II [K02261]
* COX3 (5179732): cytochrome c oxidase subunit III [K02262]
* COX4I1 (100463627): cytochrome c oxidase subunit 4 isoform 1 [K02263]
* COX4I2 (100470176): cytochrome c oxidase subunit 4 isoform 2 [K02263]
* COX5A (100471452): cytochrome c oxidase subunit 5A [K02264]
* COX5B (100464713): cytochrome c oxidase subunit 5B [K02265]
* 100473625: cytochrome c oxidase subunit 6A1, mitochondrial-like [K02266]
* COX6A2 (100479689): cytochrome c oxidase subunit 6A2 [K02266]
* COX6A1 (100479884): cytochrome c oxidase subunit 6A1 [K02266]
* COX6B1 (100464665): cytochrome c oxidase subunit 6B [K02267]
* COX6B2 (100472635): cytochrome c oxidase subunit 6B2-like [K02267]
* 109489277: cytochrome c oxidase subunit 6B1-like [K02267]
* 100466730: cytochrome c oxidase subunit 6C-like [K02268]
* 100481225: cytochrome c oxidase subunit 6C-like [K02268]
* COX7A2 (100470634): cytochrome c oxidase subunit 7A2 [K02270]
* COX7A2L (100475268): cytochrome c oxidase subunit 7A-related protein [K02270]
* COX7A1 (100479346): cytochrome c oxidase subunit 7A1 [K02270]
* COX7B2 (100466075): cytochrome c oxidase subunit 7B2 [K02271]
* COX7B (100475526): cytochrome c oxidase subunit 7B [K02271]
* COX7C (100466302): cytochrome c oxidase subunit 7C [K02272]
* 100479506: cytochrome c oxidase subunit 7C [K02272]
* 100467962: cytochrome c oxidase subunit 8B [K02273]
* COX8A (100475627): cytochrome c oxidase subunit 8A [K02273]
* NOTCH3 (100463860): neurogenic locus notch homolog protein 3-like [K02599]
* NOTCH2 (100464781): notch 2 [K02599]
* NOTCH1 (100468934): neurogenic locus notch homolog protein 1-like [K02599]
* NOTCH4 (100477609): notch 4 [K02599]
* PIK3R3 (100467916): phosphatidylinositol 3-kinase regulatory subunit gamma-like [K02649]
* PIK3R2 (100475291): phosphatidylinositol 3-kinase regulatory subunit beta-like [K02649]
* PIK3R5 (100477067): phosphoinositide 3-kinase regulatory subunit 5-like [K02649]
* PIK3R1 (100483828): phosphatidylinositol 3-kinase regulatory subunit alpha-like [K02649]
* PSMA1 (100482015): proteasome subunit alpha type-1-like [K02725; EC 3.4.25.1]
* PSMA2 (100466847): proteasome subunit alpha type-2-like [K02726; EC 3.4.25.1]
* PSMA3 (100468723): proteasome subunit alpha type-3-like [K02727; EC 3.4.25.1]
* 117798324: proteasome subunit alpha type-3-like [K02727; EC 3.4.25.1]
* PSMA4 (100480504): proteasome subunit alpha type-4-like [K02728; EC 3.4.25.1]
* PSMA5 (100481497): proteasome subunit alpha type-5-like [K02729; EC 3.4.25.1]
* PSMA6 (100466744): proteasome subunit alpha type-6-like [K02730; EC 3.4.25.1]
* PSMA8 (100464969): proteasome subunit alpha type-7-like [K02731; EC 3.4.25.1]
* PSMA7 (100472677): proteasome subunit alpha type-7-like [K02731; EC 3.4.25.1]
* 100463743: proteasome subunit beta type-1-like [K02732; EC 3.4.25.1]
* PSMB1 (100482702): proteasome subunit beta type-1-like [K02732; EC 3.4.25.1]
* PSMB2 (100483175): proteasome subunit beta type-2-like [K02734; EC 3.4.25.1]
* PSMB3 (100471505): proteasome subunit beta type-3-like [K02735; EC 3.4.25.1]
* PSMB4 (100477062): proteasome subunit beta type-4-like [K02736; EC 3.4.25.1]
* 100470383: proteasome subunit beta type-5-like [K02737; EC 3.4.25.1]
* 100465153: proteasome subunit beta type-6-like [K02738; EC 3.4.25.1]
* PSMB6 (100477839): proteasome subunit beta type-6-like [K02738; EC 3.4.25.1]
* 117795988: proteasome subunit beta type-6-like [K02738; EC 3.4.25.1]
* PSMB7 (100470604): proteasome subunit beta type-7-like [K02739; EC 3.4.25.1]
* PSMD2 (100470925): 26S proteasome non-ATPase regulatory subunit 2-like [K03028]
* PSMD4 (105237685): 26S proteasome non-ATPase regulatory subunit 4 isoform X2 [K03029]
* PSMD14 (100484033): 26S proteasome non-ATPase regulatory subunit 14-like [K03030]
* PSMD8 (100468437): 26S proteasome non-ATPase regulatory subunit 8-like [K03031]
* PSMD1 (100465828): 26S proteasome non-ATPase regulatory subunit 1-like [K03032]
* PSMD3 (100481540): proteasome (prosome, macropain) 26S subunit, non-ATPase, 3 [K03033]
* PSMD12 (100481520): proteasome (prosome, macropain) 26S subunit, non-ATPase, 12 [K03035]
* PSMD11 (100463710): 26S proteasome non-ATPase regulatory subunit 11-like [K03036]
* PSMD6 (100468057): proteasome (prosome, macropain) 26S subunit, non-ATPase, 6 [K03037]
* PSMD7 (100473896): 26S proteasome non-ATPase regulatory subunit 7-like [K03038]
* PSMD13 (100467708): 26S proteasome non-ATPase regulatory subunit 13-like [K03039]
* PSMC2 (100479952): 26S protease regulatory subunit 7-like [K03061]
* 117798292: 26S proteasome regulatory subunit T1 [K03061]
* PSMC1 (100483435): 26S protease regulatory subunit 4-like [K03062]
* PSMC4 (100469015): 26S protease regulatory subunit 6B-like [K03063]
* 100472740: 26S proteasome regulatory subunit T4 [K03064]
* PSMC6 (100474244): 26S protease regulatory subunit 10B-like [K03064]
* PSMC3 (100476973): proteasome (prosome, macropain) 26S subunit, ATPase, 3 [K03065]
* PSMC5 (100471784): 26S protease regulatory subunit 8-like [K03066]
* GSK3B (100479224): glycogen synthase kinase 3 beta [K03083; EC 2.7.11.26]
* CSNK2A1 (100471788): casein kinase II subunit alpha-like [K03097; EC 2.7.11.1]
* 100473497: casein kinase II subunit alpha'-like [K03097; EC 2.7.11.1]
* CSNK2A2 (100479210): casein kinase II subunit alpha' [K03097; EC 2.7.11.1]
* CSNK2B (100469386): casein kinase II subunit beta-like [K03115]
* TNF (100471563): tumor necrosis factor-like [K03156]
* EIF2S1 (100470706): eukaryotic translation initiation factor 2 subunit 1-like [K03237]
* HSPA8 (100468647): heat shock cognate 71 kDa protein-like [K03283]
* HSPA6 (100469467): LOW QUALITY PROTEIN: heat shock 70 kDa protein 6 [K03283]
* HSPA2 (100470494): heat shock-related 70 kDa protein 2-like [K03283]
* 100483310: heat shock 70 kDa protein 1-like [K03283]
* 100483558: heat shock 70 kDa protein 1-like [K03283]
* 117800506: heat shock cognate 71 kDa protein-like isoform X1 [K03283]
* ND1 (5179729): NADH dehydrogenase subunit 1 [K03878; EC 7.1.1.2]
* ND2 (5179725): NADH dehydrogenase subunit 2 [K03879; EC 7.1.1.2]
* ND3 (5179736): NADH dehydrogenase subunit 3 [K03880; EC 7.1.1.2]
* ND4 (5179726): NADH dehydrogenase subunit 4 [K03881; EC 7.1.1.2]
* ND4L (5179735): NADH dehydrogenase subunit 4L [K03882; EC 7.1.1.2]
* ND5 (5179734): NADH dehydrogenase subunit 5 [K03883; EC 7.1.1.2]
* ND6 (5179730): NADH dehydrogenase subunit 6 [K03884; EC 7.1.1.2]
* NDUFS1 (100484187): NADH dehydrogenase (ubiquinone) Fe-S protein 1, 75kDa (NADH-coenzyme Q reductase) [K03934; EC 7.1.1.2]
* NDUFS2 (100481212): NADH dehydrogenase [ubiquinone] iron-sulfur protein 2 [K03935; EC 7.1.1.2]
* NDUFS3 (100477724): NADH dehydrogenase [ubiquinone] iron-sulfur protein 3 [K03936; EC 7.1.1.2]
* NDUFS4 (100467769): NADH dehydrogenase [ubiquinone] iron-sulfur protein 4 [K03937]
* NDUFS5 (100478105): NADH dehydrogenase [ubiquinone] iron-sulfur protein 5-like [K03938]
* NDUFS6 (100478653): NADH dehydrogenase [ubiquinone] iron-sulfur protein 6 [K03939]
* NDUFS7 (100478931): NADH dehydrogenase [ubiquinone] iron-sulfur protein 7 [K03940; EC 7.1.1.2]
* NDUFS8 (100468168): NADH dehydrogenase [ubiquinone] iron-sulfur protein 8 [K03941; EC 7.1.1.2]
* NDUFV1 (100466993): NADH dehydrogenase [ubiquinone] flavoprotein 1 [K03942; EC 7.1.1.2]
* NDUFV2 (100465323): NADH dehydrogenase [ubiquinone] flavoprotein 2 [K03943; EC 7.1.1.2]
* NDUFV3 (100469433): NADH dehydrogenase [ubiquinone] flavoprotein 3 [K03944]
* NDUFA1 (100479846): NADH dehydrogenase [ubiquinone] 1 alpha subcomplex subunit 1-like [K03945]
* 117801911: NADH dehydrogenase [ubiquinone] 1 alpha subcomplex subunit 1-like [K03945]
* NDUFA2 (100470822): NADH dehydrogenase [ubiquinone] 1 alpha subcomplex subunit 2-like [K03946]
* NDUFA3 (100484973): NADH dehydrogenase [ubiquinone] 1 alpha subcomplex subunit 3-like [K03947]
* COXFA4 (100475666): NADH dehydrogenase [ubiquinone] 1 alpha subcomplex subunit 4-like [K03948]
* COXFA4L2 (100476950): NADH dehydrogenase [ubiquinone] 1 alpha subcomplex subunit 4-like 2-like [K03948]
* NDUFA5 (100469925): NADH dehydrogenase [ubiquinone] 1 alpha subcomplex subunit 5-like [K03949]
* NDUFA6 (100472043): NADH dehydrogenase [ubiquinone] 1 alpha subcomplex subunit 6-like [K03950]
* NDUFA7 (100474497): NADH dehydrogenase [ubiquinone] 1 alpha subcomplex subunit 7-like [K03951]
* NDUFA8 (100481984): NADH dehydrogenase [ubiquinone] 1 alpha subcomplex subunit 8-like [K03952]
* NDUFA9 (100469424): NADH dehydrogenase [ubiquinone] 1 alpha subcomplex subunit 9 [K03953]
* NDUFA10 (100477408): NADH dehydrogenase [ubiquinone] 1 alpha subcomplex subunit 10 [K03954]
* NDUFAB1 (100477501): acyl carrier protein, mitochondrial [K03955]
* NDUFA11 (100468209): NADH dehydrogenase [ubiquinone] 1 alpha subcomplex subunit 11-like [K03956]
* NDUFB1 (100478953): NADH dehydrogenase [ubiquinone] 1 beta subcomplex subunit 1-like [K03957]
* 117802616: NADH dehydrogenase [ubiquinone] 1 beta subcomplex subunit 1-like [K03957]
* NDUFB2 (100469603): NADH dehydrogenase [ubiquinone] 1 beta subcomplex subunit 2 [K03958]
* NDUFB3 (100472586): NADH dehydrogenase [ubiquinone] 1 beta subcomplex subunit 3-like [K03959]
* NDUFB4 (100476249): NADH dehydrogenase [ubiquinone] 1 beta subcomplex subunit 4-like [K03960]
* NDUFB5 (100481052): NADH dehydrogenase [ubiquinone] 1 beta subcomplex subunit 5 [K03961]
* NDUFB6 (100469963): NADH dehydrogenase [ubiquinone] 1 beta subcomplex subunit 6-like [K03962]
* 100467282: NADH dehydrogenase [ubiquinone] 1 beta subcomplex subunit 7-like [K03963]
* 117801866: NADH dehydrogenase [ubiquinone] 1 beta subcomplex subunit 7-like [K03963]
* NDUFB8 (100463673): NADH dehydrogenase [ubiquinone] 1 beta subcomplex subunit 8 [K03964]
* NDUFB9 (100468035): NADH dehydrogenase [ubiquinone] 1 beta subcomplex subunit 9-like [K03965]
* NDUFB10 (100479731): NADH dehydrogenase [ubiquinone] 1 beta subcomplex subunit 10-like [K03966]
* NDUFC1 (100470756): NADH dehydrogenase [ubiquinone] 1 subunit C1 [K03967]
* NDUFC2 (100467558): NADH dehydrogenase [ubiquinone] 1 subunit C2-like [K03968]
* C1QA (100465747): complement C1q subcomponent subunit A-like [K03986]
* C1QB (100466574): complement C1q subcomponent subunit B-like [K03987]
* C1QC (100466162): complement C1q subcomponent subunit C-like [K03988]
* C5 (100483168): complement component 5 [K03994]
* C6 (100469180): complement component C6-like [K03995]
* C7 (100471278): complement component 7 [K03996]
* C8A (100479782): complement component 8, alpha polypeptide [K03997]
* C8B (100475113): complement component 8, beta polypeptide [K03998]
* C8G (100476098): complement component C8 gamma chain isoform X1 [K03999]
* C9 (100463539): complement component C9-like [K04000]
* PRKX (100467490): serine/threonine-protein kinase PRKX-like [K04345; EC 2.7.11.11]
* PRKACA (100468252): cAMP-dependent protein kinase catalytic subunit alpha-like [K04345; EC 2.7.11.11]
* PRKACB (100469628): cAMP-dependent protein kinase catalytic subunit beta-like [K04345; EC 2.7.11.11]
* PPP3CA (100467653): serine/threonine-protein phosphatase 2B catalytic subunit alpha isoform-like [K04348; EC 3.1.3.16]
* PPP3CB (100474970): serine/threonine-protein phosphatase 2B catalytic subunit beta isoform-like [K04348; EC 3.1.3.16]
* PPP3CC (100477289): protein phosphatase 3, catalytic subunit, gamma isozyme [K04348; EC 3.1.3.16]
* MAPK1 (100470035): mitogen-activated protein kinase 1-like [K04371; EC 2.7.11.24]
* MAPK3 (100472388): mitogen-activated protein kinase 3-like [K04371; EC 2.7.11.24]
* ATF4 (100476284): cyclic AMP-dependent transcription factor ATF-4-like [K04374]
* IL1A (100481122): interleukin-1 alpha-like [K04383]
* RAC1 (100465648): ras-related C3 botulinum toxin substrate 1 [K04392]
* CASP9 (100483760): caspase-9-like [K04399; EC 3.4.22.62]
* MAPK9 (100477600): mitogen-activated protein kinase 9 [K04440; EC 2.7.11.24]
* MAPK10 (100477951): mitogen-activated protein kinase 10 [K04440; EC 2.7.11.24]
* MAPK8 (100482196): mitogen-activated protein kinase 8 [K04440; EC 2.7.11.24]
* MAPK13 (100465223): mitogen-activated protein kinase 13-like [K04441; EC 2.7.11.24]
* MAPK14 (100465476): mitogen-activated protein kinase 14-like [K04441; EC 2.7.11.24]
* MAPK12 (100480235): mitogen-activated protein kinase 12-like [K04441; EC 2.7.11.24]
* MAPK11 (100480483): mitogen-activated protein kinase 11-like [K04441; EC 2.7.11.24]
* ATF2 (100474135): activating transcription factor 2 [K04450]
* DDIT3 (100479063): DNA damage-inducible transcript 3 protein-like [K04452]
* IL1B (100480874): interleukin-1 beta-like [K04519]
* SOD1 (100477509): superoxide dismutase [Cu-Zn]-like [K04565; EC 1.15.1.1]
* 100465168: caspase-12-like [K04741; EC 3.4.22.-]
* CACNA1B (100466608): voltage-dependent N-type calcium channel subunit alpha-1B-like [K04849]
* CACNA1C (100479715): calcium channel, voltage-dependent, L type, alpha 1C subunit [K04850]
* CACNA1D (100467700): voltage-dependent L-type calcium channel subunit alpha-1D-like [K04851]
* CACNA1F (100468661): voltage-dependent L-type calcium channel subunit alpha-1F-like [K04853]
* CACNA1S (100472835): voltage-dependent L-type calcium channel subunit alpha-1S-like [K04857]
* ITPR1 (100467161): inositol 1 [K04958]
* ITPR2 (100477888): inositol 1,4,5-trisphosphate receptor, type 2 [K04959]
* ITPR3 (100471747): inositol 1 [K04960]
* RYR1 (100471044): ryanodine receptor 1-like [K04961]
* RYR2 (100476576): ryanodine receptor 2 (cardiac) [K04962]
* RYR3 (100481196): ryanodine receptor 3 [K04963]
* GRIN1 (100465687): glutamate receptor, ionotropic, N-methyl D-aspartate 1 [K05208]
* GRIN2A (100469843): glutamate [NMDA] receptor subunit epsilon-1-like [K05209]
* GRIN2B (100466153): glutamate [NMDA] receptor subunit epsilon-2-like [K05210]
* GRIN2C (100475562): glutamate [NMDA] receptor subunit epsilon-3-like [K05211]
* GRIN2D (100473622): glutamate [NMDA] receptor subunit epsilon-4-like [K05212]
* GRIN3A (100474487): glutamate [NMDA] receptor subunit 3A-like [K05213]
* GRIN3B (100484451): LOW QUALITY PROTEIN: glutamate receptor ionotropic, NMDA 3B [K05214]
* IL6 (100477151): interleukin 6 (interferon, beta 2) [K05405]
* 117803984: interleukin 6 [K05405]
* PRNP (100473044): major prion protein [K05634]
* LAMC1 (100476326): laminin, gamma 1 (formerly LAMB2) [K05635]
* FYN (100470931): tyrosine-protein kinase Fyn-like [K05703; EC 2.7.10.2]
* VDAC1 (100463625): voltage-dependent anion-selective channel protein 1-like [K05862]
* SLC25A31 (100464085): ADP/ATP translocase 4-like [K05863]
* SLC25A6 (100469507): ADP/ATP translocase 3-like [K05863]
* SLC25A4 (100473508): ADP/ATP translocase 1-like [K05863]
* SLC25A5 (100476732): ADP/ATP translocase 2-like [K05863]
* 117799792: ADP\/ATP translocase 2-like [K05863]
* CREB1 (100477711): cyclic AMP-responsive element-binding protein 1-like [K05870]
* PRKCE (100468967): protein kinase C, epsilon [K06068; EC 2.7.11.13]
* PRKCH (100474521): protein kinase C, eta [K06068; EC 2.7.11.13]
* PRKCD (100481918): protein kinase C delta type-like [K06068; EC 2.7.11.13]
* PRKCQ (100484647): protein kinase C, theta [K06068; EC 2.7.11.13]
* PPP3R1 (100467683): calcineurin subunit B type 1-like [K06268]
* PPP3R2 (100474742): calcineurin subunit B type 2-like [K06268]
* CHP2 (100478257): calcineurin B homologous protein 2-like [K06268]
* CHP1 (100481722): calcium-binding protein p22-like [K06268]
* CAV1 (100480993): caveolin-1-like [K06278]
* NCAM2 (100471034): neural cell adhesion molecule 2 [K06491]
* NCAM1 (100471961): neural cell adhesion molecule 1 [K06491]
* NCAM2 (105242132): neural cell adhesion molecule 2 isoform X1 [K06491]
* ADRM1 (100480012): proteasomal ubiquitin receptor ADRM1 isoform X1 [K06691]
* PSMD9 (100467795): 26S proteasome non-ATPase regulatory subunit 9 [K06693]
* TUBA8 (100463766): tubulin alpha-8 chain-like [K07374]
* TUBAL3 (100464995): tubulin alpha chain-like 3-like [K07374]
* TUBA4A (100466505): tubulin alpha-4A chain isoform X2 [K07374]
* TUBA4B (100468269): tubulin alpha-1B chain-like [K07374]
* 100470688: tubulin alpha-3 chain-like [K07374]
* 100473308: tubulin alpha-1B chain-like [K07374]
* 100475162: LOW QUALITY PROTEIN: tubulin alpha-1C chain [K07374]
* TUBA1C (100480515): tubulin, alpha 1c [K07374]
* TUBB4B (100463763): tubulin beta-2C chain-like [K07375]
* 100468119: tubulin beta-3 chain-like [K07375]
* TUBB1 (100468734): tubulin beta-1 chain-like [K07375]
* 100470125: tubulin beta-2B chain-like [K07375]
* TUBB4A (100475096): tubulin beta-4A chain [K07375]
* TUBB (100476093): tubulin beta chain [K07375]
* 100478851: tubulin beta chain-like [K07375]
* TUBB6 (100484048): tubulin beta-5 chain-like [K07375]
* 105240041: tubulin beta chain [K07375]
* 117800503: tubulin beta-4B chain-like isoform X1 [K07375]
* RAC2 (100469737): ras-related C3 botulinum toxin substrate 2-like [K07860]
* CYBA (100482979): cytochrome b-245 light chain-like [K08009]
* NCF2 (100476832): neutrophil cytosol factor 2-like [K08010]
* NCF1 (100472606): neutrophil cytosol factor 1-like [K08011]
* NCF4 (100468228): neutrophil cytosol factor 4-like [K08012]
* CYCS (100472074): cytochrome c-like [K08738]
* 100478150: cytochrome c [K08738]
* 105241648: cytochrome c [K08738]
* EIF2AK3 (100479743): eukaryotic translation initiation factor 2-alpha kinase 3 [K08860; EC 2.7.11.1]
* CREB5 (100474261): cyclic AMP-responsive element-binding protein 5-like [K09047]
* CREB3L3 (100465448): cyclic AMP-responsive element-binding protein 3-like protein 3-like [K09048]
* CREB3L1 (100470867): cyclic AMP-responsive element-binding protein 3-like protein 1-like [K09048]
* CREB3 (100472104): cyclic AMP-responsive element-binding protein 3-like [K09048]
* CREB3L2 (100483482): cAMP responsive element binding protein 3-like 2 [K09048]
* CREB3L4 (100484531): cyclic AMP-responsive element-binding protein 3-like protein 4-like [K09048]
* ATF6B (100476017): activating transcription factor 6 beta [K09049]
* EGR1 (100483196): early growth response protein 1 [K09203]
* HSPA5 (100480574): 78 kDa glucose-regulated protein-like [K09490; EC 5.6.1.10]
* STIP1 (100475133): stress-induced-phosphoprotein 1 [K09553]
* PPIF (100481603): peptidyl-prolyl cis-trans isomerase F [K09565; EC 5.2.1.8]
* KIF5B (100474200): kinesin-1 heavy chain [K10396; EC 5.6.1.3]
* KIF5A (100479975): kinesin heavy chain isoform X1 [K10396; EC 5.6.1.3]
* KIF5C (100484204): kinesin heavy chain [K10396; EC 5.6.1.3]
* KLC1 (100464655): kinesin light chain 1 isoform X3 [K10407]
* KLC3 (100481191): kinesin light chain 3 [K10407]
* KLC2 (100483172): kinesin light chain 2 [K10407]
* KLC4 (100484737): kinesin light chain 4 [K10407]
* SEM1 (100465742): 26S proteasome complex subunit DSS1-like [K10881]
* NDUFB11 (100467366): NADH dehydrogenase [ubiquinone] 1 beta subcomplex subunit 11 [K11351]
* NDUFA12 (100471683): NADH dehydrogenase [ubiquinone] 1 alpha subcomplex subunit 12-like [K11352]
* 100471707: NADH dehydrogenase [ubiquinone] 1 alpha subcomplex subunit 13-like [K11353]
* NDUFA13 (100480549): NADH dehydrogenase [ubiquinone] 1 alpha subcomplex subunit 13 [K11353]
* CCL5 (100463753): c-C motif chemokine 5-like [K12499]
* CAV2 (100481243): caveolin-2-like [K12958]
* CAV3 (100473119): caveolin-3-like [K12959]
* VDAC2 (100465507): voltage-dependent anion-selective channel protein 2-like [K15040]
* VDAC3 (100470763): voltage-dependent anion-selective channel protein 3-like [K15041]
* MCU (100475721): calcium uniporter protein, mitochondrial isoform X1 [K20858]
* CYBB (100468223): cytochrome b-245 heavy chain-like [K21421; EC 1.-.-.-]
* 109490984: NADPH oxidase 2 [K21421; EC 1.-.-.-]

The pathway described above: Prion disease - Ailuropoda melanoleuca (giant panda)
KEGG pathway aml05020
Class: Human Diseases > Neurodegenerative disease

Prion diseases, also termed transmissible spongiform encephalopathies (TSEs), are a group of fatal neurodegenerative diseases that affect humans and a number of other animal species. The etiology of these diseases is thought to be associated with the conversion of a normal protein, PrPC, into an infectious, pathogenic form, PrPSc. The conversion is induced by prion infections (for example, variant Creutzfeldt-Jakob disease (vCJD), iatrogenic CJD, Kuru), mutations (familial CJD, Gerstmann-Straussler-Scheinker syndrome, fatal familial insomnia (FFI)) or unknown factors (sporadic CJD (sCJD)), and is thought to occur after PrPC has reached the plasma membrane or is re-internalized for degradation. The PrPSc form shows greater protease resistance than PrPC and accumulates in affected individuals, often in the form of extracellular plaques. Pathways that may lead to neuronal death comprise oxidative stress, regulated activation of complement, ubiquitin-proteasome and endosomal-lysosomal systems, synaptic alterations and dendritic atrophy, corticosteroid response, and endoplasmic reticulum stress. In addition, the conformational transition could lead to the lost of a beneficial activity of the natively folded protein, PrPC.
